One subsystem of Corynebacterium-Pseudopelargi (paromita98/RECONSTRUCTION-OF-GENOME-SCALE-METABOLIC-MODEL), a genome-scale metabolic model of Corynebacterium pseudopelargi: 9 reactions and 1 gene.

1. pyruvate:pyruvate acetaldehydetransferase (decarboxylating), EC 2.2.1.6, 4.1.3.18
   H+ + 2 Pyruvate -> CO2 + ALCTT  (cytosol)
   Genes: NZ_CP033898_1_1387383_1385671
   KEGG R00006; MetaNetX MNXR106335

2. 2-Acetolactate carboxy-lyase, EC 4.1.1.5
   H+ + ALCTT -> CO2 + ACTN  (cytosol)

3. 2-Acetolactate pyruvate-lyase (carboxylating), EC 2.2.1.6, 4.1.3.18
   ALCTT + TPP <-> Pyruvate + 2-Hydroxyethyl-ThPP  (cytosol)
   Genes: NZ_CP033898_1_1387383_1385671
   KEGG R03050; MetaNetX MNXR107912

4. pyruvate:thiamin diphosphate acetaldehydetransferase (decarboxylating), EC 1.2.4.1
   H+ + Pyruvate + TPP -> CO2 + 2-Hydroxyethyl-ThPP  (cytosol)
   Genes: NZ_CP033898_1_1387383_1385671
   KEGG R00014; MetaNetX MNXR102428

5. (S)-2-Aceto-2-hydroxybutanoate pyruvate-lyase (carboxylating), EC 2.2.1.6, 4.1.3.18
   2-Hydroxyethyl-ThPP + 2-Oxobutyrate <-> TPP + 2-Aceto-2-hydroxybutanoate  (cytosol)
   Genes: NZ_CP033898_1_1387383_1385671

6. (S)-2-Acetolactate pyruvate-lyase (carboxylating), EC 2.2.1.6, 4.1.3.18
   TPP + (2S)-2-hydroxy-2-methyl-3-oxobutanoate <-> Pyruvate + 2-Hydroxyethyl-ThPP  (cytosol)
   Genes: NZ_CP033898_1_1387383_1385671

7. pyruvate:2-oxobutanoate acetaldehydetransferase (decarboxylating), EC 2.2.1.6, 4.1.3.18
   H+ + Pyruvate + 2-Oxobutyrate -> CO2 + 2-Aceto-2-hydroxybutanoate  (cytosol)
   Genes: NZ_CP033898_1_1387383_1385671

8. pyruvate:pyruvate acetaldehydetransferase (decarboxylating), EC 2.2.1.6, 4.1.3.18
   H+ + 2 Pyruvate -> CO2 + (2S)-2-hydroxy-2-methyl-3-oxobutanoate  (cytosol)
   Genes: NZ_CP033898_1_1387383_1385671

9. (S)-2-Hydroxy-2-methyl-3-oxobutanoate carboxy-lyase, EC 4.1.1.5
   H+ + (2S)-2-hydroxy-2-methyl-3-oxobutanoate -> CO2 + (-)-acetoin  (cytosol)

Subsystem: pyruvate fermentation to (R)-acetoin II